Salmonella sp. SJTUF14523
=========================

Carbohydrate-active enzymes of this genome, by CAZy family (locus or protein name [GenBank protein]).
Taxonomy ID: 2833771
Lineage: cellular organisms; Bacteria; Pseudomonadati; Pseudomonadota; Gammaproteobacteria; Enterobacterales; Enterobacteriaceae; Salmonella; unclassified Salmonella
Glycoside Hydrolases (GH) in 50 proteins; GlycosylTransferases (GT) in 43 proteins; Carbohydrate Esterases (CE) in 3 proteins; Carbohydrate-Binding Modules (CBM) in 12 proteins

GH1
  KFD69_00300 [QVI95055.1]
  KFD69_03950 (BglA) [QVI95739.1]
GH3
  KFD69_07785 (BglX) [QVI96436.1]
  KFD69_09490 (NagZ) [QVI96745.1]
GH4
  KFD69_10060 [QVI96849.1]
  KFD69_20445 (MelA) [QVI94625.1]
GH8
  KFD69_01120 (BcsZ) [QVI95206.1]
GH13
  KFD69_11275 (TreY) [QVI97077.1]
  KFD69_13625 (AmyA) [QVI93394.1]
  KFD69_00865 [QVI95160.1]
  KFD69_19765 (TreC) [QVI94498.1]
GH18+CBM5
  KFD69_18935 [QVI94352.1]
GH19
  KFD69_08945 [QVI96645.1]
GH19+CBM73
  KFD69_17835 [QVI94145.1]
GH23
  KFD69_19115 (SltY) [QVI94387.1]
  KFD69_03635 (MltC) [QVI95679.1]
  KFD69_05765 (MltF) [QVI96068.1]
  KFD69_12650 (EmtA) [QVI93225.1]
  KFD69_04855 (IagB) [QVI95909.1]
GH23+CBM50+CBM50
  KFD69_17700 (MltD) [QVI94124.1]
GH24
  KFD69_01180 (fragment) [QVI95217.1]
  KFD69_23170 (fragment) [QVI97417.1]
  KFD69_13105 [QVI93300.1]
GH31
  KFD69_00445 (YicI) [QVI95078.1]
  KFD69_18815 [QVI94329.1]
  KFD69_21765 [QVI94862.1]
GH33
  KFD69_09695 [QVI96783.1]
GH37
  KFD69_01190 [QVI95219.1]
  KFD69_12635 [QVI97181.1]
GH43
  KFD69_18270 [QVI94227.1]
GH73
  KFD69_09355 (FlgJ) [QVI96720.1]
  KFD69_00870 [QVI95161.1]
GH77
  KFD69_01635 (MalQ) [QVI95303.1]
GH102
  KFD69_04265 (MltA) [QVI95797.1]
GH103
  KFD69_05085 (MltB) [QVI95953.1]
GH105
  KFD69_13365 [QVI93348.1]
GH108
  KFD69_11785 [QVI93068.1]
  KFD69_18945 [QVI94354.1]
GH127
  KFD69_00790 [QVI95145.1]
GH186
  KFD69_09195 (MdoG) [QVI96689.1]
  KFD69_11615 [QVI93036.1]
GHnc
  KFD69_00200 [QVI95037.1]
  KFD69_23295 [QVI97368.1]
  KFD69_22825 [QVI97359.1]
  KFD69_09440 (YceG) [QVI96736.1]
GT1
  KFD69_05375 (IroB) [QVI96002.1]
GT2
  KFD69_08045 (WcaA) [QVI96484.1]
  KFD69_08190 [QVI96512.1]
  KFD69_06675 (fragment) [QVI96226.1]
  KFD69_09200 (MdoH) [QVI96690.1]
  KFD69_08065 (WcaE) [QVI96488.1]
  KFD69_07175 (ArnC) [QVI96321.1]
  KFD69_00650 [QVI95117.1]
  KFD69_01110 (BcsA) [QVI95204.1]
  KFD69_16305 [QVI93866.1]
  KFD69_08200 (RfbN) [QVI96514.1]
GT4
  KFD69_00615 [QVI95110.1]
  KFD69_08090 (WcaI) [QVI96493.1]
  KFD69_08120 (WcaL) [QVI96499.1]
  KFD69_00575 [QVI95103.1]
  KFD69_08195 [QVI96513.1]
  KFD69_00590 (WaaB) [QVI95105.1]
GT5
  KFD69_01530 (GlgA) [QVI95283.1]
GT8
  KFD69_00595 (WaaO) [QVI95106.1]
  KFD69_00600 (RfaJ) [QVI95107.1]
GT9
  KFD69_00570 (RfaQ) [QVI95102.1]
  KFD69_00625 (RfaC) [QVI95112.1]
  KFD69_00630 (RfaF) [QVI95113.1]
GT19
  KFD69_17855 (LpxB) [QVI94149.1]
GT20
  KFD69_13450 (OtsA) [QVI93364.1]
GT26
  KFD69_22195 (RffM) [QVI94930.1]
GT28
  KFD69_18380 (MurG) [QVI94248.1]
GT30
  KFD69_00565 (WaaA) [QVI95101.1]
GT35
  KFD69_01535 (GlgP) [QVI95284.1]
  KFD69_01630 (MalP) [QVI95302.1]
GT51
  KFD69_01735 (MrcA) [QVI95323.1]
  KFD69_18055 (MrcB) [QVI94187.1]
  KFD69_02570 (MtgA) [QVI95480.1]
  KFD69_05950 (PbpC) [QVI96104.1]
GT56
  KFD69_22205 [QVI94932.1]
GT73
  KFD69_00610 (WaaZ) [QVI95109.1]
GT83
  KFD69_07160 (ArnT) [QVI96318.1]
GT119
  KFD69_18385 (FtsW) [QVI94249.1]
  KFD69_15935 (MrdB) [QVI93798.1]
GT120
  KFD69_22200 (WzyE) [QVI94931.1]
GT121
  KFD69_00620 (RfaL) [QVI95111.1]
GTnc
  KFD69_08055 (WcaC) [QVI96486.1]
  KFD69_21060 [QVI94736.1]
CE8
  KFD69_15240 [QVI93682.1]
CE9
  KFD69_15710 (NagA) [QVI93762.1]
CE11
  KFD69_18350 (LpxC) [QVI94242.1]
CBM34+GH13
  KFD69_17075 (MalZ) [QVI94014.1]
CBM48+GH13
  KFD69_01520 (GlgX) [QVI95281.1]
  KFD69_11270 (GlgX) [QVI97076.1]
  KFD69_01515 (GlgB) [QVI95280.1]
  KFD69_11280 (TreZ) [QVI97078.1]
CBM50
  KFD69_04610 (NlpD) [QVI95865.1]
  KFD69_13260 (MepM) [QVI93327.1]
  KFD69_05270 (LysM) [QVI95983.1]
  KFD69_04015 [QVI95752.1]